Organism: Rickettsia conorii str. Malish 7. Proteins placed by automatic annotation (unreviewed entries).

Sub-pathway: coproporphyrinogen-III from 5-aminolevulinate
Step 1 of 4: porphobilinogen synthase (EC 4.2.1.24). Genes: hemB (RC0798, Q92HH3)
  2 5-aminolevulinate = porphobilinogen + 2 H2O + H(+) [RHEA:24064]

Sub-pathway: protoporphyrin-IX from protoporphyrinogen-IX
Step 1 of 1. Genes: RC1372 (Q92FV5)
  protoporphyrinogen IX + 3 A = protoporphyrin IX + 3 AH2 [RHEA:62000]

Pathway: protoporphyrin-IX biosynthesis (porphyrin-containing compound metabolism) in Rickettsia conorii str. Malish 7.
